# Lipid metabolism > glycerolipid biosynthesis > phosphatidate > endoplasmic reticulum phosphatidate biosynthesis > glycerol-3-phosphate acyltransferase (GPAT4-8)

Organism: Glycine max
Source: MapMan bin assignment (PLAZA 5.0)

Genes assigned to this bin (10):
LOC100776240 LOC100783292 LOC100788698 LOC100794137 LOC100795122 LOC100802716 LOC100808027 LOC100808918 LOC100817242 LOC100818246

Identifier: 5.2.1.2.2
Parent bin: Lipid metabolism > glycerolipid biosynthesis > phosphatidate > endoplasmic reticulum phosphatidate biosynthesis
